Lipopolysaccharide biosynthesis - Caloramator sp. E03
KEGG pathway cale00540
Organism: Caloramator sp. E03 (Prokaryotes > Bacteria > Clostridia > Caloramator)
Genes are placed on KEGG's reference pathway by orthology. The organism may not use every step.
Class: Metabolism > Glycan biosynthesis and metabolism

[Reactions]
* Sedoheptulose 7-phosphate <=> D-glycero-beta-D-manno-Heptose 7-phosphate (R05645, EC 5.3.1.28). Catalysed by D-sedoheptulose 7-phosphate isomerase: FDN13_10595.
* Sedoheptulose 7-phosphate <=> D-glycero-alpha-D-manno-Heptose 7-phosphate (R09769, EC 5.3.1.28). Catalysed by D-sedoheptulose 7-phosphate isomerase: FDN13_10595.
